Monobactam biosynthesis - Liberibacter crescens
KEGG pathway lcc00261
Organism: Liberibacter crescens (Prokaryotes > Bacteria > Alphaproteobacteria > Liberibacter)
Projected from a reference pathway through KEGG orthologs, so not all of it need apply to this organism.
Class: Metabolism > Biosynthesis of other secondary metabolites

Monobactams are beta-lactam antibiotics containing a monocyclic beta-lactam nucleus, which is structurally different from penicillin and cephalosporin core structures with another fused ring. This diagram shows biosynthesis of nocardicin A, a naturally occurring monobactam, via the pentapeptide formed by condensation of L-4-hydroxyphenylglycine (L-pHPG), L-arginine and L-serine. Other naturally occurring monobactams are also shown but the biosynthetic pathway is not yet fully characterized. Sulfazecin and other 3-aminomonobactamic acid derivatives are derived from serine or threonine, and tabtoxinine-beta-lactam is a phytotoxin. Aztreonam, a synthetic monobactam originally isolated as SQ 26,180 from Chromobacterium violaceum, is the first clinically used monobactam.

## Reactions
  L-Aspartate => 4-Phospho-L-aspartate. ATP + L-Aspartate <=> ADP + 4-Phospho-L-aspartate (R00480, EC 2.7.2.4). Catalysed by aspartate kinase: B488_02770.
  Pyruvate + L-Aspartate 4-semialdehyde => (2S,4S)-4-Hydroxy-2,3,4,5-tetrahydrodipicolinate. L-Aspartate 4-semialdehyde + Pyruvate <=> (2S,4S)-4-Hydroxy-2,3,4,5-tetrahydrodipicolinate + H2O (R10147, EC 4.3.3.7). Catalysed by 4-hydroxy-tetrahydrodipicolinate synthase: B488_05510.
  (2S,4S)-4-Hydroxy-2,3,4,5-tetrahydrodipicolinate => 2,3,4,5-Tetrahydrodipicolinate. 2,3,4,5-Tetrahydrodipicolinate + NAD+ + H2O <=> (2S,4S)-4-Hydroxy-2,3,4,5-tetrahydrodipicolinate + NADH + H+ (R04198, EC 1.17.1.8). Catalysed by 4-hydroxy-tetrahydrodipicolinate reductase: B488_06970.
  (2S,4S)-4-Hydroxy-2,3,4,5-tetrahydrodipicolinate => 2,3,4,5-Tetrahydrodipicolinate. 2,3,4,5-Tetrahydrodipicolinate + NADP+ + H2O <=> (2S,4S)-4-Hydroxy-2,3,4,5-tetrahydrodipicolinate + NADPH + H+ (R04199, EC 1.17.1.8). Catalysed by 4-hydroxy-tetrahydrodipicolinate reductase: B488_06970.

## Other genes on the map
  B488_10480: Aspartate-semialdehyde dehydrogenase [K00133; EC 1.2.1.11]
